Organism: Phoenix dactylifera

Inferred computationally, by protein orthology, from the curated rice pathway; names of forms and residue numbers follow that pathway's proteins.

Steps (the source gives no order; links and order are inferred where one step's product is used by another):

1. Expression of MADS50 under long day photoperoid
Outputs: Homologues of MADS50
Compartment: nucleoplasm
Activators (+): Homologues of LFY
Where:
  Homologues of MADS50 = any of PDK_30s794091g002, PDK_30s750741g001, PDK_30s1149841g002
  Homologues of LFY = any of PDK_30s795141g001, PDK_30s854671g005
Leads to: step 2

2. Expression of LFL1 under long day photoperiod
Outputs: Homologues of LFL1
Compartment: nucleoplasm
Inhibitors (-): Homologues of MADS50
Where:
  Homologues of LFL1 = any of PDK_30s679651g002, PDK_30s705791g014
Leads to: step 3

3. Expression of Ehd1 under long day photoperiod
Outputs: Homologues of Ehd1
Compartment: nucleoplasm
Activators (+): Homologues of Ehd3
Inhibitors (-): Homologues of LFL1 | Homologues of Ghd8 | OsHAPL1:DTH8:Hd1 | Homologues of Phosphorylated PRR37
Where:
  Homologues of Ehd1 = any of PDK_30s1148281g022, PDK_30s672901g001, PDK_30s1009081g002, PDK_30s772301g002, PDK_30s838351g003, PDK_30s702691g023, PDK_30s1167791g001, PDK_30s847161g004
  Homologues of Ghd8 = any of PDK_30s763941g003, PDK_30s912581g004, PDK_30s914341g002
  Homologues of Ehd3 = any of PDK_30s788071g001, PDK_30s1042471g008
  OsHAPL1:DTH8:Hd1 = complex of Homologues of Ghd8, Homologues of Hd1, Ghost homologue of OsDrAp2
  Homologues of Hd1 = any of PDK_30s1108231g001, PDK_30s936771g001, PDK_30s723361g006, PDK_30s883291g003, PDK_30s725781g004
  Homologues of Phosphorylated PRR37 = any of phospho-PDK_30s772301g001, phospho-PDK_30s679311g005
  phospho-PDK_30s772301g001: with phosphorylated residue
  phospho-PDK_30s679311g005: with phosphorylated residue

4. Expression of Hd3a under long day photoperiod
Outputs: Homologues of Hd3a
Compartment: nucleoplasm
Inhibitors (-): Homologues of CK2 alpha
Where:
  Homologues of Hd3a = any of PDK_30s997131g001, PDK_30s1179671g006, PDK_30s715671g001, PDK_30s754971g004, PDK_30s915331g007
  Homologues of CK2 alpha = any of PDK_30s925381g003, PDK_30s731481g004
Leads to: step 8

5. Expression of PhyB under long day photoperiod
Outputs: Homologues of PfrB
Compartment: nucleoplasm
Activators (+): Long day Photoperiod
Where:
  Homologues of PfrB = any of PDK_30s733391g001, PDK_30s665061g011
Leads to: step 6

6. Expression of Hd1 under long day photoperiod
Outputs: Homologues of Hd1
Compartment: nucleoplasm
Activators (+): Homologues of Phosphorylated PRR37
Inhibitors (-): Homologues of PfrB | HDR1:OSK4 | Hd1:Ghd7
Where:
  HDR1:OSK4 = complex of Homologues of HDR1, Homologues of OSK4
  Homologues of HDR1 = any of PDK_30s779251g008, PDK_30s804861g002
  Homologues of OSK4 = any of PDK_30s1028971g001, PDK_30s792191g001
  Hd1:Ghd7 = complex of Ghost homologue of Ghd7, Homologues of Hd1

7. Expression of RFT1 under long day photoperiod
Outputs: Homologues of Hd3a
Compartment: nucleoplasm
Leads to: step 8

8. Expression of MADS15 under long day photoperiod
Outputs: Homologues of MADS15
Compartment: nucleoplasm
Activators (+): Homologues of Hd3a
Where:
  Homologues of MADS15 = any of PDK_30s1067671g003, PDK_30s685621g001

9. Expression of MADS14 under long day photoperiod
Outputs: Homologues of MADS15
Compartment: nucleoplasm

10. Expression of GI
Outputs: Homologues of OsGI
Compartment: nucleoplasm
Where:
  Homologues of OsGI = any of PDK_30s663661g003, PDK_30s1036951g001
Follows, from another pathway: Circadian rhythm

Genes (44): PDK_30s1009081g002, PDK_30s1028971g001, PDK_30s1036951g001, PDK_30s1042471g008, PDK_30s1067671g003, PDK_30s1108231g001, PDK_30s1148281g022, PDK_30s1149841g002, PDK_30s1167791g001, PDK_30s1179671g006, PDK_30s663661g003, PDK_30s665061g011, PDK_30s672901g001, PDK_30s679311g005, PDK_30s679651g002, PDK_30s685621g001, PDK_30s702691g023, PDK_30s705791g014, PDK_30s715671g001, PDK_30s723361g006, PDK_30s725781g004, PDK_30s731481g004, PDK_30s733391g001, PDK_30s750741g001, PDK_30s754971g004, PDK_30s763941g003, PDK_30s772301g001, PDK_30s772301g002, PDK_30s779251g008, PDK_30s788071g001, PDK_30s792191g001, PDK_30s794091g002, PDK_30s795141g001, PDK_30s804861g002, PDK_30s838351g003, PDK_30s847161g004, PDK_30s854671g005, PDK_30s883291g003, PDK_30s912581g004, PDK_30s914341g002, PDK_30s915331g007, PDK_30s925381g003, PDK_30s936771g001, PDK_30s997131g001

Pathway: Long day regulated expression of florigens
Plant Reactome R-PDA-8934036; GO: inflorescence development (GO:0010229)

Parent pathway: Inflorescence development